One subsystem of EMBL GEMs Friedmanniella sagamiharensis DSM 21743, a genome-scale metabolic model of Friedmanniella sagamiharensis DSM 21743: 19 reactions and 21 genes.
The model file names no subsystems; reactions are grouped by the subsystem or pathway that their identifiers have in BiGG, VMH, KEGG or MetaCyc, so a group may be only a fragment of its pathway.

1. 3-deoxy-D-arabino-heptulosonate 7-phosphate synthetase, EC 2.5.1.54
   D-Erythrose 4-phosphate + H2O + Phosphoenolpyruvate → 2-Dehydro-3-deoxy-D-arabino-heptonate 7-phosphate + Phosphate  (cytosol)
   Genes: WP_091074833.1

2. 3-dehydroquinate synthase, EC 4.2.3.4
   2-Dehydro-3-deoxy-D-arabino-heptonate 7-phosphate → 3-Dehydroquinate + Phosphate  (cytosol)
   Genes: WP_091073890.1

3. 3-dehydroquinate dehydratase, irreversible, EC 4.2.1.10
   3-Dehydroquinate → 3-Dehydroshikimate + H2O  (cytosol)
   Genes: WP_091075039.1

4. Shikimate dehydrogenase, EC 1.1.1.282
   3-Dehydroshikimate + H+ + Nicotinamide adenine dinucleotide phosphate - reduced ⇌ Nicotinamide adenine dinucleotide phosphate + Shikimate  (cytosol)
   Genes: WP_091073894.1

5. Shikimate kinase, EC 2.7.1.71
   ATP + Shikimate → ADP + H+ + Shikimate 5-phosphate  (cytosol)
   Genes: WP_091073891.1

6. 3-phosphoshikimate 1-carboxyvinyltransferase, EC 2.5.1.19
   Phosphoenolpyruvate + Shikimate 5-phosphate ⇌ 5-O-(1-Carboxyvinyl)-3-phosphoshikimate + Phosphate  (cytosol)
   Genes: WP_091074047.1

7. Chorismate synthase, EC 4.2.3.5
   5-O-(1-Carboxyvinyl)-3-phosphoshikimate → Chorismate + Phosphate  (cytosol)
   Genes: WP_091073892.1

8. Anthranilate synthase, EC 4.1.3.27
   Chorismate + L-Glutamine → Anthranilate + L-Glutamate + H+ + Pyruvate  (cytosol)
   Genes: WP_091072924.1 or WP_091079179.1 or (WP_091072922.1 and WP_091072924.1)

9. Anthranilate phosphoribosyltransferase, EC 2.4.2.18
   Anthranilate + 5-Phospho-alpha-D-ribose 1-diphosphate → Diphosphate + N-(5-Phospho-D-ribosyl)anthranilate  (cytosol)
   Genes: WP_091072924.1 or WP_091074866.1

10. Phosphoribosylanthranilate isomerase (irreversible), EC 5.3.1.24
   N-(5-Phospho-D-ribosyl)anthranilate → 1-(2-Carboxyphenylamino)-1-deoxy-D-ribulose 5-phosphate  (cytosol)
   Genes: WP_091073921.1

11. Indole-3-glycerol-phosphate synthase, EC 4.1.1.48
   1-(2-Carboxyphenylamino)-1-deoxy-D-ribulose 5-phosphate + H+ → C'-(3-Indolyl)-glycerol 3-phosphate + CO2 + H2O  (cytosol)
   Genes: WP_091073942.1

12. Tryptophan synthase (indoleglycerol phosphate), EC 4.2.1.20
   C'-(3-Indolyl)-glycerol 3-phosphate + L-Serine → Glyceraldehyde 3-phosphate + H2O + L-Tryptophan  (cytosol)
   Genes: WP_091073940.1 and WP_091073941.1

13. Tryptophan synthase (indoleglycerol phosphate), EC 4.2.1.20
   C'-(3-Indolyl)-glycerol 3-phosphate → Glyceraldehyde 3-phosphate + Indole  (cytosol)
   Genes: WP_091073940.1 and WP_091073941.1

14. Tryptophan synthase (indole), EC 4.2.1.20
   Indole + L-Serine → H2O + L-Tryptophan  (cytosol)
   Genes: WP_091072606.1 or (WP_091073940.1 and WP_091073941.1)

15. Phenylalanine transaminase, EC 2.6.1.9
   2-Oxoglutarate + L-Phenylalanine ⇌ L-Glutamate + Phenylpyruvate  (cytosol)
   Genes: WP_091074537.1 or WP_091080803.1

16. Tyrosine transaminase, EC 2.6.1.1, 2.6.1.5, 2.6.1.57
   2-Oxoglutarate + L-Tyrosine ⇌ 3-(4-Hydroxyphenyl)pyruvate + L-Glutamate  (cytosol)
   Genes: WP_091074537.1

17. Chorismate mutase, EC 5.4.99.5
   Chorismate → Prephenate  (cytosol)
   Genes: WP_091072428.1

18. Prephenate dehydrogenase, EC 1.3.1.12
   Nicotinamide adenine dinucleotide + Prephenate → 3-(4-Hydroxyphenyl)pyruvate + CO2 + Nicotinamide adenine dinucleotide - reduced  (cytosol)
   Genes: WP_091072428.1 or WP_091073853.1

19. Prephenate dehydratase, EC 4.2.1.91
   H+ + Prephenate → CO2 + H2O + Phenylpyruvate  (cytosol)
   Genes: WP_091077718.1

Subsystem: Tyrosine, Tryptophan, and Phenylalanine Metabolism